EMBL GEMs Bacillus mannanilyticus JCM 10596: Reactions with no subsystem
Organism: Bacillus mannanilyticus JCM 10596
22 reactions and 19 genes.

- Nicotinamide adenine dinucleotide phosphate + Butanol → Butanal + H+ + Nicotinamide adenine dinucleotide phosphate - reduced in the cytosol. Alcohol dehydrogenase (butanol) NADP depnedent (EC 1.1.1, 1.1.1.-, 1.1.1.1), no gene assigned.
- L-Glutamate + Mercaptopyruvate → 2-Oxoglutarate + L-Cysteine in the cytosol. Cysteine transaminase irreversible (EC 2.6.1.3), encoded by WP_025028676.1.
- L-Cysteine + H+ + Nicotinamide adenine dinucleotide phosphate - reduced → L-Alanine + Hydrogen sulfide + Nicotinamide adenine dinucleotide phosphate in the cytosol. Cysteine lyase (nadph), encoded by WP_025027522.1.
- 0.000215957 10-Formyltetrahydrofolate + 0.497466 L-Alanine + 0.000215957 S-Adenosyl-L-methionine + 0.286451 L-Arginine + 0.233442 L-Asparagine + 0.233442 L-Aspartate + 52.4155 ATP + 0.00504062 Calcium + 0.00504062 Chloride + 0.000557809 Coenzyme A + 9.68419e-05 Co2+ + 0.129292 CTP + 0.000686609 Cu2+ + 0.0886878 L-Cysteine + 0.0253397 DATP + 0.0261638 DCTP + 0.0261638 DGTP + 0.0253397 DTTP + 0.000215957 Flavin adenine dinucleotide oxidized + 0.00650293 Fe2+ + 0.00756142 Fe3+ + 0.254849 L-Glutamine + 0.254849 L-Glutamate + 0.59329 Glycine + 0.208303 GTP + 47.0666 H2O + 0.0917461 L-Histidine + 0.281354 L-Isoleucine + 0.189029 Potassium + 0.436303 L-Leucine + 0.332324 L-Lysine + 0.148832 L-Methionine + 0.00840103 Magnesium + 0.000215957 5,10-Methylenetetrahydrofolate + 0.000669178 Mn2+ + 9.68419e-05 Menaquinol 8 + 0.00177318 Nicotinamide adenine dinucleotide + 0.000432883 Nicotinamide adenine dinucleotide phosphate + 0.179414 L-Phenylalanine + 0.214074 L-Proline + 0.000215957 Pyridoxal 5'-phosphate + 0.000215957 Riboflavin + 0.208977 L-Serine + 0.004201 Sulfate + 0.000215957 5,6,7,8-Tetrahydrofolate + 0.000215957 Thiamine diphosphate + 0.245675 L-Threonine + 0.0550478 L-Tryptophan + 0.133541 L-Tyrosine + 0.0968419 Undecaprenyl-diphospho-N-acetylmuramoyl-(N-acetylglucosamine)-L-ala-D-glu-meso-2,6-diaminopimeloyl-D-ala-D-ala + 0.139553 UTP + 0.409798 L-Valine + 0.000330231 Zinc → 52.2462 ADP + 52.2462 H+ + 52.242 Phosphate + 0.749462 Diphosphate in the cytosol. Biomass reaction, no gene assigned.
- 2 Reduced glutathione + S-Sulfo-L-cysteine ⇌ L-Cysteine + Oxidized glutathione + H+ + Sulfite in the cytosol. SCYSSL, no gene assigned.
- L-Cysteine + O-Succinyl-L-homoserine → H+ + Succinate + L Cystathionine in the cytosol. O succinylhomoserine lyase  L cysteine, encoded by WP_025028351.1.
- H2O + L Cystathionine → 2-Oxobutanoate + L-Cysteine + Ammonium in the cytosol. Cystathionine g lyase, encoded by WP_034681130.1.
- H2O + L Cystathionine → L-Homocysteine + Ammonium + Pyruvate in the cytosol. Cystathionine b lyase, encoded by WP_025028350.1.
- L-Homocysteine + L-Serine → H2O + L Cystathionine in the cytosol. Cystathionine b synthase, encoded by WP_025027126.1.
- (S)-3-Hydroxydodecanoyl-CoA ⇌ H2O + Trans Dodec 2 enoyl CoA in the cytosol. 3 hydroxyacyl CoA dehydratase  3 hydroxydodecanoyl CoA, encoded by WP_025027972.1 or WP_025028052.1.
- Reduced FMN + Nicotinamide adenine dinucleotide phosphate → FMN + H+ + Nicotinamide adenine dinucleotide phosphate - reduced in the cytosol. NAD(P)H-flavin oxidoreductase (EC 1.5.1.39), encoded by WP_025026693.1.
- H+ + Nicotinamide adenine dinucleotide - reduced + 2 Nicotinamide adenine dinucleotide phosphate + Ferredoxin (reduced form 4:2) → Nicotinamide adenine dinucleotide + 2 Nicotinamide adenine dinucleotide phosphate - reduced + Ferredoxin (oxidized form 4:2) in the cytosol. Ferredoxin : nadp reductase, encoded by WP_025028725.1.
- Oxidized glutathione + 2 H2O ⇌ 2 Reduced glutathione + Hydrogen peroxide in the extracellular space. Glutathione peroxidase, encoded by WP_025026706.1.
- Acetoacetyl-CoA + H+ + Nicotinamide adenine dinucleotide - reduced ⇌ Nicotinamide adenine dinucleotide + S 3 Hydroxybutyryl CoA in the cytosol. 3 hydroxyacyl CoA dehydrogenase  acetoacetyl CoA, encoded by WP_025025650.1.
- S 3 Hydroxybutyryl CoA ⇌ Crotonoyl-CoA + H2O in the cytosol. 3 hydroxyacyl CoA dehydratase  3 hydroxybutanoyl CoA, encoded by WP_025027972.1 or WP_025028052.1.
- 2-Hydroxyhepta-2-4-dienedioate ⇌ 2-Oxohept-3-ene-1,7-dioate in the cytosol. 2-hydroxyhepta-2,4-diene-1,7-dioate isomerase, no gene assigned.
- 5-Formamido-1-(5-phospho-D-ribosyl)imidazole-4-carboxamide → H2O + IMP in the cytosol. IMP cyclohydrolase (EC 3.5.4.10), encoded by WP_034682002.1.
- (S)-2-Acetolactate + H+ + Nicotinamide adenine dinucleotide phosphate - reduced → (R)-2,3-Dihydroxy-3-methylbutanoate + Nicotinamide adenine dinucleotide phosphate in the cytosol. Acetohydroxy acid isomeroreductase (EC 1.1.1.86), encoded by WP_025026135.1.
- Coenzyme A + Nicotinamide adenine dinucleotide + 2R 2 Methyl 3 oxopropanoate → CO2 + Nicotinamide adenine dinucleotide - reduced + Propanoyl-CoA in the cytosol. Methylmalonate semialdehyde dehydrogenase, encoded by WP_025027210.1.
- Nicotinate D-ribonucleotide + Diphosphate ⇌ H+ + Nicotinate + 5-Phospho-alpha-D-ribose 1-diphosphate in the cytosol. Nicotinate phosphoribosyltransferase, encoded by WP_025028421.1.
- 3-Phospho-D-glyceroyl phosphate + ADP ⇌ 3-Phospho-D-glycerate + ATP in the cytosol. Phosphoglycerate kinase, encoded by WP_025025582.1.
- 3-Phospho-D-glycerate ⇌ D-Glycerate 2-phosphate in the cytosol. Phosphoglycerate mutase (EC 5.4.2.12), encoded by WP_025025583.1 or WP_025028804.1.

Genes: WP_025027522.1, WP_025028676.1, WP_034681130.1, WP_025028350.1, WP_025027126.1, WP_025027972.1, WP_025028052.1, WP_025026693.1, WP_025028725.1, WP_025026706.1, WP_025025650.1, WP_034682002.1, WP_025026135.1, WP_025027210.1, WP_025028421.1, WP_025025582.1, WP_025025583.1, WP_025028804.1, WP_025028351.1